A KEGG organism pathway
Organism: Cellulomonas wangsupingiae (Prokaryotes > Bacteria > Actinomycetota > Cellulomonas)
Projected from a reference pathway through KEGG orthologs, so not all of it need apply to this organism.

[Reaction sequence 1]
(1) Acetyl-CoA + Oxaloacetate <=> Citrate. Citrate + CoA <=> Acetyl-CoA + H2O + Oxaloacetate (R00351, EC 2.3.3.1). Catalysed by citrate synthase: NP075_05090.
(2) Citrate <=> cis-Aconitate. Citrate <=> cis-Aconitate + H2O (R01325, EC 4.2.1.3). Catalysed by aconitate hydratase: NP075_08865.
(3) cis-Aconitate <=> Isocitrate. Isocitrate <=> cis-Aconitate + H2O (R01900, EC 4.2.1.3). Catalysed by aconitate hydratase: NP075_08865.
(4) Isocitrate => Glyoxylate. Isocitrate <=> Succinate + Glyoxylate (R00479, EC 4.1.3.1). Catalysed by isocitrate/methylisocitrate lyase: aceA (NP075_00210).
(5) Acetyl-CoA + Glyoxylate <=> (S)-Malate. (S)-Malate + CoA <=> Acetyl-CoA + H2O + Glyoxylate (R00472, EC 2.3.3.9). Catalysed by malate synthase: aceB (NP075_00205).
(6) (S)-Malate <=> Oxaloacetate. (S)-Malate + NAD+ <=> Oxaloacetate + NADH + H+ (R00342, EC 1.1.1.37). Catalysed by malate dehydrogenase: NP075_00370, NP075_13150.

[Further reactions]
  Acetyl-CoA => Acetoacetyl-CoA. 2 Acetyl-CoA <=> CoA + Acetoacetyl-CoA (R00238, EC 2.3.1.9). Catalysed by acetyl-CoA C-acetyltransferase: NP075_15400, NP075_18710.
  Propanoyl-CoA => (S)-Methylmalonyl-CoA. ATP + Propanoyl-CoA + HCO3- <=> ADP + Orthophosphate + (S)-Methylmalonyl-CoA (R01859, EC 6.4.1.3). Catalysed by acetyl-CoA/propionyl-CoA/long-chain acyl-CoA carboxylase, biotin carboxylase, biotin carboxyl carrier protein: NP075_05280; propionyl-CoA/long-chain acyl-CoA carboxylase carboxyl transferase subunit: NP075_05310.
  2-Phosphoglycolate => Glycolate. 2-Phosphoglycolate + H2O <=> Glycolate + Orthophosphate (R01334, EC 3.1.3.18). Catalysed by phosphoglycolate phosphatase: NP075_07430, NP075_07435.
  Hydrogen peroxide => Oxygen. 2 Hydrogen peroxide <=> Oxygen + 2 H2O (R00009, EC 1.11.1.6). Catalysed by catalase: NP075_08290.
  Glycine => L-Serine. 5,10-Methylenetetrahydrofolate + Glycine + H2O <=> Tetrahydrofolate + L-Serine (R00945, EC 2.1.2.1). Catalysed by glycine hydroxymethyltransferase: NP075_13055.
  Glycine => Ammonia. Glycine + Tetrahydrofolate + NAD+ <=> 5,10-Methylenetetrahydrofolate + Ammonia + CO2 + NADH + H+ (R01221, EC 1.4.1.27). Catalysed by glycine cleavage system P protein (glycine dehydrogenase): gcvP (NP075_00455); dihydrolipoyl dehydrogenase: lpdA (NP075_11070); glycine cleavage system T protein (aminomethyltransferase): gcvT (NP075_00460); glycine cleavage system H protein: gcvH (NP075_00465).
  2-Oxoglutarate + Glyoxylate => 2-Hydroxy-3-oxoadipate. 2-Hydroxy-3-oxoadipate + CO2 <=> 2-Oxoglutarate + Glyoxylate (R00474, EC 2.2.1.5). Catalysed by multifunctional 2-oxoglutarate metabolism enzyme: NP075_06175.
  L-Glutamate => L-Glutamine. ATP + L-Glutamate + Ammonia <=> ADP + Orthophosphate + L-Glutamine (R00253, EC 6.3.1.2). Catalysed by glutamine synthetase: glnA (NP075_11130), glnA (NP075_11160).
  D-Glycerate => 2-Phospho-D-glycerate. D-Glycerate + ATP <=> 2-Phospho-D-glycerate + ADP (R08572, EC 2.7.1.165). Catalysed by glycerate 2-kinase: NP075_03835, NP075_10995.
  Acetate => Acetyl-CoA. ATP + Acetate + CoA <=> AMP + Diphosphate + Acetyl-CoA (R00235, EC 6.2.1.1). Catalysed by acetyl-CoA synthetase: acs (NP075_06970), acs (NP075_14590).
  4-Hydroxy-2-oxoglutarate <=> Pyruvate + Glyoxylate (R00470, EC 4.1.3.42). Catalysed by 2-dehydro-3-deoxyphosphogluconate aldolase / (4S)-4-hydroxy-2-oxoglutarate aldolase: eda (NP075_15650).
  N-Formylderivatives => Formate. 10-Formyltetrahydrofolate + H2O <=> Formate + Tetrahydrofolate (R00944, EC 3.5.1.10). Catalysed by formyltetrahydrofolate deformylase: purU (NP075_13075).

This pathway is Glyoxylate and dicarboxylate metabolism - Cellulomonas wangsupingiae.
KEGG pathway cwn00630
Class: Metabolism > Carbohydrate metabolism

[Modules complete in this genome]
  Glyoxylate cycle (M00012)
  Glycine cleavage system (M00621)
